MapMan bin: DNA damage response > nucleotide excision repair (NER) > global genome nucleotide excision repair (GG-NER) > UV-damaged DNA-binding protein (UV-DDB) heterodimer > component DDB2
Species: Hordeum vulgare
Database: MapMan bin assignment (PLAZA 5.0)
Identifier: 14.6.1.3.2
Parent bin: DNA damage response > nucleotide excision repair (NER) > global genome nucleotide excision repair (GG-NER) > UV-damaged DNA-binding protein (UV-DDB) heterodimer

Genes assigned to this bin (1):
- Horvu_MOREX_3H01G059800
